Organism: Aegilops umbellulata

Inferred computationally, by protein orthology, from the curated rice pathway; names of forms and residue numbers follow that pathway's proteins.

Steps (the source gives no order):

Step 1. Formation of L-Asn catalyzed by asparagine synthase
Inputs: L-Gln + L-Asp + ATP + H2O
Outputs: PPi + L-Glu + L-Asn + AMP
Takes place in: cytosol
Enzyme or catalyst: asparagine synthetase, asparagine synthase (glutamine-hydrolyzing) activity (EC 6.3.5.4)
Where:
  L-Gln = L-glutamine zwitterion
  L-Asp = L-aspartate(1-)
  L-Glu = L-glutamate(1-)
  L-Asn = L-asparagine zwitterion
  asparagine synthetase = any of Homologues of asparagine synthetase, AeUmb.TA1851.r1.4UG0031050
  Homologues of asparagine synthetase = any of AeUmb.TA1851.r1.6UG0048530, AeUmb.TA1851.r1.6UG0044670
Follows, from another pathway: Aspartate aminotransferase

Step 2. Aspartate--ammonia ligase
Inputs: L-Asp + NH3 + ATP
Outputs: PPi + L-Asn + AMP
Takes place in: cytosol
Enzyme or catalyst: asparagine synthetase, aspartate-ammonia ligase activity (EC 6.3.1.1)

Participating genes (3): AeUmb.TA1851.r1.4UG0031050, AeUmb.TA1851.r1.6UG0044670, AeUmb.TA1851.r1.6UG0048530

These steps make up the pathway: Asparagine biosynthesis III
Plant Reactome R-AUM-1119354; GO: L-asparagine biosynthetic process (GO:0070981)

Parent pathway: Amino acid biosynthesis